tRNA modification in Antarcticibacterium flavum JB01H24

Genome GCF_006159205.1 (Bacteroidota); 36 of 67 orthologous groups present.

- DusA, tRNA-dihydrouridine synthase (COG0042; EC 1.3.1.91): FHG64_RS09765 (WP_139066226.1, 330 aa)
- MiaA, tRNA A37 N6-isopentenylltransferase MiaA (COG0324; EC 2.5.1.75): FHG64_RS14530 (WP_139067091.1, 305 aa)
- MiaB, tRNA A37 methylthiotransferase MiaB (COG0621; EC 2.8.4.3): FHG64_RS12575 (WP_139066733.1, 480 aa), FHG64_RS15675 (WP_139067283.1, 450 aa), FHG64_RS18600 (WP_139067787.1, 444 aa)
- MiaE, tRNA isopentenyl-2-thiomethyl-A37 hydroxylase MiaE (COG4445): FHG64_RS02065 (WP_139064852.1, 193 aa)
- TsaB, tRNA A37 threonylcarbamoyladenosine modification protein TsaB (COG1214): FHG64_RS12395 (WP_139066699.1, 223 aa)
- TsaC, tRNA A37 threonylcarbamoyladenosine synthetase subunit TsaC/SUA5/YrdC (COG0009; EC 2.7.7.87): FHG64_RS16355 (WP_139067396.1, 206 aa), FHG64_RS16895 (WP_139067490.1, 186 aa)
- TsaD, tRNA A37 threonylcarbamoyltransferase TsaD (COG0533; EC 2.3.1.234): FHG64_RS01080 (WP_139067854.1, 340 aa)
- TsaE, tRNA A37 threonylcarbamoyladenosine biosynthesis protein TsaE (COG0802): FHG64_RS01825 (WP_139064813.1, 134 aa)
- TcdA, tRNA A37 threonylcarbamoyladenosine dehydratase (COG1179): FHG64_RS12730 (WP_139066761.1, 556 aa)
- TrmB, tRNA G46 N7-methylase TrmB (COG0220; EC 2.1.1.33): FHG64_RS11335 (WP_139066509.1, 224 aa)
- TrmD, tRNA G37 N-methylase TrmD (COG0336; EC 2.1.1.228): FHG64_RS14330 (WP_139067042.1, 226 aa)
- MnmA, tRNA U34 2-thiouridine synthase MnmA/TrmU, contains the PP-loop ATPase domain (COG0482; EC 2.8.1.13): FHG64_RS16595 (WP_139067440.1, 395 aa)
- MnmC, tRNA U34 5-methylaminomethyl-2-thiouridine-forming methyltransferase MnmC (COG4121; EC 2.1.1.61): FHG64_RS04850 (WP_139065362.1, 225 aa)
- MnmE, tRNA U34 5-carboxymethylaminomethyl modifying GTPase MnmE/TrmE (COG0486): FHG64_RS02565 (WP_139064937.1, 467 aa)
- MnmG, tRNA U34 5-carboxymethylaminomethyl modifying enzyme MnmG/GidA (COG0445): FHG64_RS09505 (WP_139066180.1, 623 aa)
- PcnB, tRNA nucleotidyltransferase/poly(A) polymerase (COG0617; EC 2.7.7.72): FHG64_RS16890 (WP_139067489.1, 483 aa)
- QueA, S-adenosylmethionine:tRNA-ribosyltransferase-isomerase (queuine synthetase) (COG0809; EC 2.4.99.17): FHG64_RS05420 (WP_139067899.1, 349 aa)
- QueD, 6-pyruvoyl-tetrahydropterin synthase (COG0720; EC 4.1.2.50): FHG64_RS15470 (WP_139067247.1, 136 aa)
- QueE, 7-carboxy-7-deazaguanine synthase NrdG/QueE (COG0602; EC:4.3.99.3): FHG64_RS06815 (WP_139065713.1, 210 aa)
- QueG, Epoxyqueuosine reductase QueG (queuosine biosynthesis) (COG1600; EC 1.17.99.6): FHG64_RS12285 (WP_139067964.1, 298 aa)
- SpoU, tRNA G18 (ribose-2'-O)-methylase SpoU (COG0566; EC 2.1.1.34): FHG64_RS01065 (WP_139064677.1, 174 aa), FHG64_RS02390 (WP_139064912.1, 229 aa), FHG64_RS07155 (WP_139065768.1, 254 aa), FHG64_RS13215 (WP_139066848.1, 188 aa), FHG64_RS13445 (WP_139066890.1, 244 aa), FHG64_RS17030 (WP_139067515.1, 267 aa)
- TadA, tRNA(Arg) A34 adenosine deaminase TadA (COG0590; EC 3.5.4.33): FHG64_RS08510 (WP_139065997.1, 150 aa)
- RluF, tRNA(Tyr)-35 pseudouridylate synthase RluF (COG1187): FHG64_RS03700 (WP_139065155.1, 191 aa), FHG64_RS06870 (WP_139067914.1, 279 aa), FHG64_RS10885 (WP_139066431.1, 302 aa)
- Tgt, Queuine/archaeosine tRNA-ribosyltransferase (COG0343; EC 2.4.2.29): FHG64_RS14220 (WP_139067025.1, 376 aa)
- TilS, tRNA(Ile)-lysidine synthase TilS/MesJ or tRNA-C32 2-thiocytidine synthase TtcA (COG0037; EC 6.3.4.19;EC 2.8.1.-): FHG64_RS16820 (WP_139067475.1, 437 aa)
- Trm4, tRNA-C34 or C48 C5-methylase Trm4/Trm9 (COG0144; EC:2.1.1.229;EC 2.1.1.-): FHG64_RS18515 (WP_139067771.1, 406 aa)
- TrmA, tRNA/tmRNA/rRNA uracil-C5-methylase, TrmA/RlmC/RlmD family (COG2265; EC 2.1.1.35;EC 2.1.1.189;EC 2.1.1.190): FHG64_RS01055 (WP_139064675.1, 392 aa), FHG64_RS02410 (WP_139064916.1, 469 aa)
- Dcm, tRNA-C38 C5-methylase DNMT2/TRDMT1 (COG0270; EC 2.1.1.204): FHG64_RS08370 (WP_139065973.1, 384 aa)
- CmoB, tRNA-U34 carboxymethyltransferase CmoB (COG0500; EC 2.5.1.-): FHG64_RS06450 (WP_139065651.1, 221 aa)
- CmoM, tRNA-U34 5-carboxymethoxyuridine methylase CmoM (COG2227; EC:2.1.1.-): FHG64_RS01240 (WP_139064705.1, 241 aa), FHG64_RS07900 (WP_139065891.1, 264 aa), FHG64_RS09500 (WP_246054057.1, 287 aa), FHG64_RS14770 (WP_139067129.1, 279 aa), FHG64_RS14930 (WP_139067158.1, 267 aa), FHG64_RS16915 (WP_139067493.1, 214 aa), FHG64_RS16970 (WP_139067504.1, 208 aa)
- TapT, tRNA-U47 aminocarboxypropyltransferase TapT (COG1187; EC:2.5.1.25): FHG64_RS03700 (WP_139065155.1, 191 aa), FHG64_RS06870 (WP_139067914.1, 279 aa), FHG64_RS10885 (WP_139066431.1, 302 aa)
- TrmN6, tRNA1(Val) A37 N6-methylase TrmN6 (COG4123; EC 2.1.1.223): FHG64_RS11395 (WP_139066520.1, 220 aa)
- TrmR, tRNA 5-hydroxyU34 O-methylase TrmR/YrrM (COG4122; EC 2.1.1.-): FHG64_RS13735 (WP_139066941.1, 213 aa), FHG64_RS14875 (WP_168191372.1, 285 aa), FHG64_RS19635 (WP_246054121.1, 307 aa)
- Trm14, tRNA-G6 N2-methylase Trm14 (COG0116; EC 2.1.1.256): FHG64_RS02425 (WP_139064919.1, 388 aa)
- TruA, tRNA-U38,U39,U40 pseudouridine synthase TruA (COG0101; EC 5.4.99.12): FHG64_RS00385 (WP_139064591.1, 261 aa), FHG64_RS05255 (WP_139065439.1, 248 aa)
- TruB, tRNA-U55 pseudouridine synthase TruB (COG0130; EC 5.4.99.25): FHG64_RS10815 (WP_139066419.1, 233 aa)
Not found in this genome: Bud32 (COG3642), Pcc1 (COG2892), Trm11 (COG1041), QueC (COG0603), QueFC (COG0780), CCA1 (COG1746), Cgi121 (COG1617), Gcd14 (COG2519), Pus10 (COG1258), SEN2 (COG1676), SelU (COG2603), Tan1 (COG1818), Thg1 (COG4021), TiaS (COG1571), TmcA (COG1444), TmcAL (COG1323), Trl1 (COG5324), Trm5 (COG2520), Trm7 (COG0293), TrmFO (COG1206), TrmJ (COG0565), TrmK (COG2384), TrmL (COG0219), TrmO (COG1720), TrmY (COG1901), Trm1 (COG1867), Trm10 (COG2419), TruD (COG0585), Tyw1 (COG0731), Tyw3 (COG1590),  (COG2117)
